Organism: Cardamine hirsuta
Source: MapMan bin assignment (PLAZA 5.0)

Genes assigned to this bin (1):
- CARHR250010

MapMan bin: Coenzyme metabolism > prenylquinone biosynthesis > accessory protein activities > ABC1-type kinase (COQ8)
Identifier: 7.8.5.2
Parent bin: Coenzyme metabolism > prenylquinone biosynthesis > accessory protein activities
